Organism: Manihot esculenta. PlantSEED functional roles with their genes and reactions; genes were assigned by protein similarity to curated Arabidopsis enzymes.

Isopentenyl-diphosphate delta-isomerase (EC 5.3.3.2)
  genes: cassava4.1_012623m, cassava4.1_012693m
  Isopentenyldiphosphate <=> DMAPP
Geranyl-diphosphate synthase (EC 2.5.1.1)
  genes: cassava4.1_031819m, cassava4.1_029985m, cassava4.1_011120m, cassava4.1_012624m
  Isopentenyldiphosphate + DMAPP => PPi + Geranyldiphosphate
Farnesyl-diphosphate synthase (EC 2.5.1.10)
  genes: cassava4.1_031819m, cassava4.1_029985m, cassava4.1_011120m
  Isopentenyldiphosphate + Geranyldiphosphate => PPi + Farnesyldiphosphate
Geranylgeranyl pyrophosphate synthetase (EC 2.5.1.29)
  genes: cassava4.1_034107m, cassava4.1_010020m, cassava4.1_009929m, cassava4.1_011215m
  Isopentenyldiphosphate + Farnesyldiphosphate => PPi + Geranylgeranyl diphosphate

PlantSEED subsystem: Geranylgeranyldiphosphate biosynthesis.
Class: Cofactors
MetaCyc pathways covered: geranylgeranyl diphosphate biosynthesis; trans, trans-farnesyl diphosphate biosynthesis